Photosynthesis > photorespiration > glycine decarboxylase complex > lipoamide-containing component H-protein
Triticum turgidum, MapMan bin assignment (PLAZA 5.0)

Identifier: 1.3.4.4
Parent bin: Photosynthesis > photorespiration > glycine decarboxylase complex

Genes assigned to this bin (4):
TRITD6Av1G065580, TRITD6Av1G191900, TRITD6Bv1G070260, TRITD6Bv1G182840
